External stimuli response > carbon dioxide > sensing and signalling > signal transducer kinase (OST1)
Carica papaya, MapMan bin assignment (PLAZA 5.0)

Identifier: 26.2.1.3
Parent bin: External stimuli response > carbon dioxide > sensing and signalling

Genes assigned to this bin (1):
- Cpa.g.sc62.55
